Organism: Zea mays Ky21
Source: MaizeGDB_E2P2_Ky21 E2P2 pathway table (computationally predicted pathway/genome database)

Steps:
1. H2O + L-arginine => urea + L-ornithine (EC 3.5.3.1)
   enzyme: arginase, encoded by Zm00031ab436330
2. L-ornithine + 2-oxoglutarate => L-glutamate + L-glutamate 5-semialdehyde (EC 2.6.1.13)
   enzyme: ornithine aminotransferase, encoded by Zm00031ab052560, Zm00031ab391340
3. L-glutamate 5-semialdehyde + H2O + NAD+ => L-glutamate + NADH + 2 H+ (EC 1.2.1.88)
   enzyme: L-glutamate gamma-semialdehyde dehydrogenase, encoded by Zm00031ab142800, Zm00031ab190880, Zm00031ab300790, Zm00031ab305470, Zm00031ab361540, Zm00031ab382220

Genes (9): Zm00031ab436330, Zm00031ab052560, Zm00031ab391340, Zm00031ab142800, Zm00031ab190880, Zm00031ab300790, Zm00031ab305470, Zm00031ab361540, Zm00031ab382220

Pathway name: L-arginine degradation I (arginase pathway)

Identifier: ARGASEDEG-PWY
Synonyms: L-arginase degradative pathway; L-glutamate biosynthesis
Pathway class: L-arginine Degradation; L-glutamate Biosynthesis
Evidence in the reference record: computational

Summary (from the reference record of this pathway):
General Background Arginase-mediated L-arginine degradation is widely distributed in the biosphere, and is found in all primary kingdoms [PMID 8759304]. The first step in this process, catalyzed by the enzyme arginase, is the hydrolysis of L-arginine to form L-ornithine and urea. There are many variations of the arginase pathway, since the fate of the products of the arginase reaction may be different in different organisms. Variants of arginase-based L-arginine-degradation pathways include arginine degradation I (arginase pathway), arginine degradation VI (arginase 2 pathway), and arginine degradation VII (arginase 3 pathway). About This Pathway This variant is the "classical" arginase pathway, having the widest distribution. The pathway is found in mammals as well as many bacteria. In this pathway L-arginine is converted into L-glutamate in a series of three steps; following the initial step, catalyzed by arginase, L-ornithine is converted to L-glutamate γ-semialdehyde by ornithine aminotransferase (OAT). L-glutamate γ-semialdehyde undergoes a spontaneous conversion to (S)-1-pyrroline-5-carboxylate, which is then converted in the third step, catalyzed by Δ-1-pyrroline-5-carboxylate dehydrogenase, to L-glutamate. In a subsequent step glutamate dehydrogenase (GDH) removes the amino group from L-glutamate, generating 2-oxoglutarate, which is fed to the TCA cycle (see glutamate degradation I). Such conversion into L-glutamate is a common route for the degradation of amino acids, including L-glutamine, L-histidine, and L-proline (see the pathways glutamine degradation I, histidine degradation I and proline degradation). In mammals, the enzymes catalyzing the reactions of this pathway are present in the mitochondrial matrix. There are two isoforms of mammalian arginases - a mitochondrial form, including the humane arginase type 2, and a cytosolic form, which includes the human arginase type 1. The cytosolic arginases, however, are believed to be involved mostly in the urea cycle (see urea cycle) [PMID 6408859], although this notion has been questioned [PMID 15050972]. Human arginases were found in many tissues, including kidney and prostate, brain, skeletal muscle, placenta, lung, mammary gland, macrophage, uterus, testis, and gut [PMID 9256072, 15050972]. In prokaryotes, this pathway is used for the catabolism of L-arginine as either a carbon or a nitrogen source. Arginases have been detected in and characterized from several species, including bacilii [PMID 2029528, 7540694], agrobacteria [PMID 3758074, 3957872], cyanobacteria [PMID 100070, 10648527], Proteus spp. [PMID 4579440], Thermus aquaticus [PMID 64178], and mycobacteria [PMID 13192096]. However, in most of these cases the fate of L-ornithine is not known [PMID 3534538]. In some cases L-arginine can can be utilized by the organism as both carbon and nitrogen source, while in others it is used only as a nitrogen source. In addition, some organisms possess the enzyme urease, which converts the urea formed by arginase into carbon monoxide and ammonia, a favorite nitrogen source. In some strains, such as Bacillus licheniformis, the pathway is subject to strong catabolite repression during growth on glucose [PMID 5674049]. In some strains, the pathway is also subject to nitrogen catabolite repression. Such regulation is species specific and is not universal [PMID 6124533]. Although this pathway was not originally believed to act in plants, later studies provided evidence for its existence [PMID 18419821, 18621980]. For example, in Pinus sylvestris (Scots pine), this pathway appears to be required to provide the glutamate that is needed for glutamine biosynthesis during the early stages of seed germination [PMID 18621980]. However, further work will be required to determine if this is the only pathway that operates in plants, or whether additional pathways such as arginine degradation VI (arginase 2 pathway) can also contribute to arginine degradation [PMID 18419821, 9576796].
